Clusters of the STRING functional association network
Organism: Ruminococcus flavefaciens

Isopentenyl diphosphate metabolic process: dxr, ispG, ispD, ispE, ispF
Mixed, incl. Peptidase M50, and De novo CTP biosynthetic process: pyrH, frr, SFW33506.1, SFW33513.1, SFW33526.1
Mixed, incl. Vitamin biosynthetic process, and Nicotinate and nicotinamide metabolism: SFW49500.1, pncB, SFW50001.1, SFW50280.1, SFW51770.1, panB, panC, panD, SFW53481.1, SFW54485.1, SFW10966.1, SFW11174.1, SFW11180.1, SFW11187.1, SFW11193.1, ribBA, SFW11206.1, SFW11213.1, ribH, SFW11227.1, SFW11405.1, SFW11412.1, SFW14160.1, SFW15397.1, SFW24185.1, SFW24318.1, SFW26942.1, ppk, SFW27320.1, coaX, SFW28468.1, SFW28480.1, SFW28502.1, SFW29202.1, SFW30034.1, SFW30753.1, SFW34388.1, SFW34397.1, SFW34410.1, SFW38327.1, SFW39870.1, SFW39899.1, SFW40429.1, SFW42593.1, SFW43002.1, SFW43050.1, SFW43720.1, SFW47608.1
Mixed, incl. Riboflavin metabolic process, and Pyridine nucleotide metabolic process: SFW49500.1, pncB, SFW50001.1, SFW50280.1, SFW53481.1, SFW54485.1, SFW10966.1, SFW11174.1, SFW11180.1, SFW11187.1, SFW11193.1, ribBA, SFW11206.1, SFW11213.1, ribH, SFW11227.1, SFW11405.1, SFW11412.1, SFW14160.1, SFW15397.1, SFW24185.1, SFW26942.1, ppk, SFW27320.1, SFW28502.1, SFW29202.1, SFW30034.1, SFW30753.1, SFW38327.1, SFW39870.1, SFW39899.1, SFW40429.1, SFW42593.1, SFW43002.1, SFW43050.1, SFW43720.1, SFW47608.1
Mixed, incl. Riboflavin metabolic process, and Haloacid dehalogenase-like hydrolase: SFW49500.1, SFW50280.1, SFW53481.1, SFW11174.1, SFW11180.1, SFW11187.1, SFW11193.1, ribBA, SFW11206.1, SFW11213.1, ribH, SFW11227.1, SFW15397.1, ppk, SFW30753.1, SFW38327.1, SFW40429.1, SFW43002.1, SFW47608.1
Riboflavin metabolic process: SFW11174.1, SFW11180.1, SFW11187.1, SFW11193.1, ribBA, SFW11206.1, SFW11213.1, ribH, SFW15397.1, SFW38327.1, SFW40429.1
Riboflavin metabolic process: SFW11180.1, SFW11187.1, ribBA, ribH, SFW38327.1
Haloacid dehalogenase-like hydrolase, and D-isomer specific 2-hydroxyacid dehydrogenase, catalytic domain: SFW49500.1, SFW53481.1, SFW11227.1, SFW30753.1, SFW43002.1, SFW47608.1
Mixed, incl. Pyridine nucleotide metabolic process, and CDP-alcohol phosphatidyltransferase: pncB, SFW50001.1, SFW54485.1, SFW10966.1, SFW11405.1, SFW11412.1, SFW14160.1, SFW24185.1, SFW26942.1, SFW27320.1, SFW28502.1, SFW29202.1, SFW30034.1, SFW39870.1, SFW39899.1, SFW42593.1, SFW43050.1, SFW43720.1
Mixed, incl. CDP-alcohol phosphatidyltransferase, and Dimethylallyl diphosphate metabolic process: SFW50001.1, SFW54485.1, SFW10966.1, SFW26942.1, SFW27320.1, SFW29202.1, SFW43050.1
Mixed, incl. Small ribosomal subunit, and Ribosomal protein L2, domain 2: rpsG, rplB, rpsQ, rplE, rpsZ, rpsD
NAD biosynthetic process, and FAD-dependent oxidoreductase 2, FAD binding domain: pncB, SFW11405.1, SFW11412.1, SFW24185.1, SFW28502.1, SFW39870.1, SFW39899.1
Pantothenate and CoA biosynthesis, and Biotin metabolic process: SFW51770.1, panB, panC, panD, SFW24318.1, coaX, SFW28468.1, SFW28480.1, SFW34388.1, SFW34397.1, SFW34410.1
Pantothenate biosynthesis, and Domain of unknown function (DUF2520): SFW51770.1, panB, panC, panD, SFW24318.1
Mixed, incl. Citrate cycle (TCA cycle), and Branched-chain amino acid metabolic process: SFW50571.1, ldh, SFW51390.1, SFW51981.1, SFW53245.1, SFW53984.1, SFW54572.1, SFW11954.1, ackA, fumC, SFW15018.1, SFW15042.1, SFW15961.1, SFW20543.1, SFW20641.1, SFW23884.1, SFW26886.1, SFW26898.1, SFW27891.1, SFW27903.1, SFW27917.1, SFW28232.1, leuB, SFW28564.1, SFW28574.1, leuD, leuC, leuA, SFW29091.1, SFW32979.1, SFW32989.1, SFW32999.1, SFW33008.1, SFW33411.1, SFW33419.1, SFW33426.1, SFW37259.1, SFW37268.1, SFW37276.1, SFW37285.1, SFW37296.1, SFW37406.1, SFW37764.1, pckG, SFW40646.1, SFW41251.1, SFW41272.1
Citrate cycle (TCA cycle), and Branched-chain amino acid metabolic process: SFW50571.1, ldh, SFW51390.1, SFW51981.1, SFW53245.1, SFW53984.1, SFW11954.1, fumC, SFW15018.1, SFW15042.1, SFW15961.1, SFW20641.1, SFW26886.1, SFW26898.1, SFW27891.1, SFW28232.1, leuB, SFW28564.1, SFW28574.1, leuD, leuC, leuA, SFW29091.1, SFW32979.1, SFW32989.1, SFW32999.1, SFW33008.1, SFW33411.1, SFW33419.1, SFW33426.1, SFW37259.1, SFW37268.1, SFW37276.1, SFW37285.1, SFW37296.1, SFW37406.1, SFW37764.1, pckG, SFW40646.1
Citrate cycle (TCA cycle), and Valine, leucine and isoleucine biosynthesis: ldh, SFW51390.1, SFW53984.1, fumC, SFW15018.1, SFW15042.1, SFW15961.1, leuB, SFW28564.1, SFW28574.1, leuD, leuC, leuA, SFW29091.1, SFW32979.1, SFW32989.1, SFW32999.1, SFW33008.1, SFW37259.1, SFW37268.1, SFW37276.1, SFW37285.1, SFW37296.1, SFW37406.1, SFW37764.1, pckG, SFW40646.1
Citrate cycle (TCA cycle), and PEP-utilising enzyme, C-terminal: ldh, SFW51390.1, fumC, SFW15018.1, SFW15042.1, SFW29091.1, SFW32979.1, SFW32989.1, SFW32999.1, SFW33008.1, SFW37259.1, SFW37268.1, SFW37276.1, SFW37285.1, SFW37296.1, SFW37406.1, SFW37764.1, pckG, SFW40646.1
Citrate cycle (TCA cycle): SFW32979.1, SFW32989.1, SFW32999.1, SFW33008.1, SFW37259.1, SFW37268.1, SFW37276.1, SFW37285.1, SFW37296.1, SFW37764.1, pckG, SFW40646.1
Nitrotoluene degradation, and Pyruvate:ferredoxin oxidoreductase core domain II: SFW32979.1, SFW32989.1, SFW32999.1, SFW33008.1, SFW40646.1
Citrate cycle (TCA cycle): SFW37259.1, SFW37268.1, SFW37276.1, SFW37285.1, SFW37296.1
Tricarboxylic acid cycle, and Allosteric enzyme: ldh, SFW51390.1, fumC, SFW15018.1, SFW15042.1, SFW29091.1, SFW37406.1
Valine, leucine and isoleucine biosynthesis: leuB, SFW28564.1, SFW28574.1, leuD, leuC, leuA
4Fe-4S binding domain, and 4Fe-4S domain: SFW50571.1, SFW51981.1, SFW53245.1, SFW11954.1, SFW20641.1, SFW27891.1, SFW28232.1, SFW33411.1, SFW33419.1, SFW33426.1
NADH dehydrogenase activity, and 4Fe-4S domain: SFW51981.1, SFW53245.1, SFW33411.1, SFW33419.1, SFW33426.1
Glycine radical: SFW20543.1, SFW27903.1, SFW27917.1, SFW41251.1, SFW41272.1
Mixed, incl. Fatty acid metabolic process, and AMP-binding enzyme: SFW13505.1, SFW14694.1, SFW15167.1, SFW15524.1, SFW15541.1, SFW15551.1, SFW15566.1, SFW19326.1, SFW21519.1, SFW23057.1, SFW23186.1, birA, SFW35495.1, SFW37087.1, fabH, SFW37109.1, SFW37120.1, SFW37133.1, SFW37144.1, SFW37158.1, SFW37170.1, SFW37183.1, SFW37199.1, SFW37213.1, accD, accA, acpP, SFW37805.1, SFW39666.1, SFW39677.1, SFW39687.1, SFW39695.1, SFW39704.1, SFW39718.1, SFW39732.1, SFW39742.1, SFW39755.1, SFW39767.1, SFW39778.1, SFW39790.1, SFW39803.1, lgt, SFW42272.1, SFW42284.1, SFW45496.1, SFW47505.1
Mixed, incl. Fatty acid metabolic process, and Short-chain dehydrogenase/reductase SDR: SFW14694.1, SFW15524.1, SFW15541.1, SFW15551.1, SFW15566.1, SFW19326.1, SFW21519.1, birA, SFW37087.1, fabH, SFW37109.1, SFW37120.1, SFW37133.1, SFW37144.1, SFW37158.1, SFW37170.1, SFW37183.1, SFW37199.1, SFW37213.1, accD, accA, acpP, SFW39666.1, SFW39677.1, SFW39687.1, SFW39695.1, SFW39704.1, SFW39718.1, SFW39732.1, SFW39742.1, SFW39755.1, SFW39767.1, SFW39778.1, SFW39790.1, SFW39803.1, SFW47505.1
Fatty acid metabolism, and Acyl carrier activity: SFW14694.1, SFW19326.1, SFW21519.1, birA, SFW37087.1, fabH, SFW37109.1, SFW37120.1, SFW37133.1, SFW37144.1, SFW37158.1, SFW37170.1, SFW37183.1, SFW37199.1, SFW37213.1, accD, accA, acpP, SFW39677.1, SFW39718.1, SFW39803.1, SFW47505.1
Fatty acid biosynthetic process, and Protein phosphopantetheinylation: SFW21519.1, birA, SFW37087.1, fabH, SFW37109.1, SFW37133.1, SFW37144.1, SFW37158.1, SFW37199.1, SFW37213.1, accD, accA, acpP, SFW39677.1, SFW39718.1, SFW39803.1, SFW47505.1
Fatty acid metabolism, and Fatty acid synthase activity: SFW37087.1, fabH, SFW37109.1, SFW37133.1, SFW37144.1, SFW37158.1, SFW37199.1, SFW37213.1, accD, accA, acpP, SFW39718.1
Fatty acid synthase activity: SFW37087.1, fabH, SFW37133.1, SFW37144.1, SFW37199.1, SFW39718.1
Structural constituent of ribosome: rpsE, SFW30342.1, rpsK, rplQ, rplM
Mixed, incl. Butyrate metabolic process, and CoA hydrolase activity: SFW39666.1, SFW39687.1, SFW39695.1, SFW39704.1, SFW39732.1, SFW39742.1, SFW39755.1, SFW39767.1, SFW39778.1, SFW39790.1
Butyrate metabolic process, and CoA hydrolase activity: SFW39732.1, SFW39742.1, SFW39767.1, SFW39778.1, SFW39790.1
AMP-binding enzyme, and Peptidase M16 inactive domain: SFW13505.1, SFW15167.1, SFW23057.1, SFW23186.1, SFW35495.1, SFW37805.1, lgt, SFW42272.1, SFW42284.1, SFW45496.1
AMP-binding enzyme: SFW13505.1, SFW15167.1, SFW23057.1, SFW35495.1, SFW37805.1
Mixed, incl. 4Fe-4S ferredoxin-type, iron-sulphur binding domain, and Lactate oxidation: SFW14862.1, SFW14883.1, SFW14899.1, SFW14910.1, SFW14920.1, SFW14932.1, SFW14941.1, SFW14957.1, SFW14971.1, SFW14986.1, SFW15375.1, SFW15935.1, SFW32546.1, SFW32559.1, hcp, SFW32578.1
Mixed, incl. Alpha-helical ferredoxin, and 4Fe-4S dicluster domain: SFW14883.1, SFW14899.1, SFW14910.1, SFW14920.1, SFW14932.1, SFW14941.1, SFW14957.1, SFW14971.1, SFW14986.1, hcp
Lactate oxidation, and FAD/NAD(P)-binding domain: SFW14932.1, SFW14941.1, SFW14957.1, SFW14971.1, SFW14986.1
